Organism: Natrinema hispanicum. Proteins placed by automatic annotation (unreviewed entries).

Sub-pathway: L-ornithine and urea from L-arginine
Step 1 of 1: arginase (EC 3.5.3.1). Genes: SAMN04488694_105169 (A0A1I0DI24)
  L-arginine + H2O = urea + L-ornithine [RHEA:20569]

Pathway: urea cycle (nitrogen metabolism) in Natrinema hispanicum.
